MapMan bin: Photosynthesis > calvin cycle > phosphoribulokinase
Species: Chara braunii
Database: MapMan bin assignment (PLAZA 5.0)
Identifier: 1.2.11
Parent bin: Photosynthesis > calvin cycle

Genes assigned to this bin (1):
- CBR_g39737
